IMP biosynthesis via salvage pathway in Dromaius novaehollandiae

Class: Purine metabolism. Proteins placed by automatic annotation (unreviewed entries).

Sub-pathway: IMP from AMP
Step 1 of 1: AMP deaminase (EC 3.5.4.6). Genes: ENSDNVG00000007076.1 (A0A8C4JNL4), ENSDNVG00000010112.1 (A0A8C4JXC3)
  AMP + H2O + H(+) = IMP + NH4(+) [RHEA:14777]

Sub-pathway: IMP from hypoxanthine
Step 1 of 1: hypoxanthine phosphoribosyltransferase (EC 2.4.2.8). Genes: PRTFDC1 (A0A8C4JYW2)
  IMP + diphosphate = hypoxanthine + 5-phospho-alpha-D-ribose 1-diphosphate [RHEA:17973]
Step 1 of 1: hypoxanthine phosphoribosyltransferase (EC 2.4.2.8). Genes: ENSDNVG00000017157.1 (A0A8C4KIZ9)
  IMP + diphosphate = hypoxanthine + 5-phospho-alpha-D-ribose 1-diphosphate [RHEA:17973]
  GMP + diphosphate = guanine + 5-phospho-alpha-D-ribose 1-diphosphate [RHEA:25424]
Step 1 of 1: hypoxanthine phosphoribosyltransferase (EC 2.4.2.8). Genes: LOC112987667 (A0A8C4K2M3)
  GMP + diphosphate = guanine + 5-phospho-alpha-D-ribose 1-diphosphate [RHEA:25424]
  IMP + diphosphate = hypoxanthine + 5-phospho-alpha-D-ribose 1-diphosphate [RHEA:17973]

Not placed at a step:
Other members. Genes: ENSDNVG00000011310.1 (A0A8C4K580)
